Organism: Solanum lycopersicum
Source: MapMan bin assignment (PLAZA 5.0)

Genes assigned to this bin (3):
- Solyc05g013970.4
- Solyc07g065510.4
- Solyc10g005980.1

MapMan bin: RNA processing > RNA 3'-end processing > mRNA polyadenylation > Cleavage Factor I (CF-Im) complex > component CPFS6/CFIm68
Identifier: 16.3.1.4.2
Parent bin: RNA processing > RNA 3'-end processing > mRNA polyadenylation > Cleavage Factor I (CF-Im) complex
